Organism: Brassica rapa FPsc
Source: Brapa_fpscCyc enzyme list, placed on PMN pathways by enzyme name (computationally predicted pathway/genome database)

Reactions in order:
1. GTP + H2O => H+ + formate + 7,8-dihydroneopterin 3'-triphosphate (EC 3.5.4.16)
   enzyme: GTP cyclohydrolase I, encoded by Brara.B03447, Brara.E03224, Brara.A03617
2. 7,8-dihydroneopterin 3'-triphosphate + H2O => H+ + 7,8-dihydroneopterin 3'-phosphate + diphosphate (EC 3.6.1.67)
   enzyme: dihydroneopterin triphosphate diphosphatase, encoded by Brara.B01812
3. 7,8-dihydroneopterin 3'-phosphate + H2O => D-erythro-7,8-dihydroneopterin + phosphate (EC 3.6.1)
   no enzyme is linked to this step in the database
4. D-erythro-7,8-dihydroneopterin => glycolaldehyde + 6-(hydroxymethyl)-7,8-dihydropterin (EC 4.1.2.25)
   enzyme: dihydroneopterin aldolase, encoded by Brara.E02905, Brara.E02906, Brara.A03388
5. 6-(hydroxymethyl)-7,8-dihydropterin + ATP => H+ + (7,8-dihydropterin-6-yl)methyl diphosphate + AMP (EC 2.7.6.3)
   enzyme: 2-amino-4-hydroxy-6-hydroxymethyldihydropteridine diphosphokinase, encoded by Brara.G01155, Brara.A00739
6. chorismate + L-glutamine => 4-amino-4-deoxychorismate + L-glutamate (EC 2.6.1.85)
   enzyme: 4-amino-4-deoxychorismate synthase, encoded by Brara.D01730, Brara.G01405
7. 4-amino-4-deoxychorismate => H+ + 4-aminobenzoate + pyruvate (EC 4.1.3.38)
   enzyme: aminodeoxychorismate lyase, encoded by Brara.I03762, Brara.C01168
8. (7,8-dihydropterin-6-yl)methyl diphosphate + 4-aminobenzoate => 7,8-dihydropteroate + diphosphate (EC 2.5.1.15)
   enzyme: dihydropteroate synthase, encoded by Brara.G01155, Brara.A00739
   follows step 5
9. L-glutamate + 7,8-dihydropteroate + ATP => H+ + 7,8-dihydrofolate monoglutamate + phosphate + ADP (EC 6.3.2.12)
   enzyme: dihydrofolate synthetase, encoded by Brara.F03626
10. a 7,8-dihydrofolate + NADPH + H+ => a tetrahydrofolate + NADP+ (EC 1.5.1.3)
   enzyme: dihydrofolate reductase, encoded by Brara.H01609, Brara.C02498, Brara.K00342, Brara.A01444, Brara.C04141, Brara.A00366
11. a tetrahydrofolate + L-glutamate + ATP => a tetrahydrofolate + ADP + phosphate (EC 6.3.2.17)
   enzyme: folylpoly-alpha-glutamate synthetase, encoded by Brara.I03814, Brara.B00193, Brara.C00230, Brara.A03501, Brara.J02614
12. 5,6,7,8-tetrahydrofolate + L-glutamate + ATP => 2 H+ + THF-L-glutamate + ADP + phosphate (EC 6.3.2.17)
   enzyme: Tetrahydrofolate synthase, encoded by Brara.I03814, Brara.B00193, Brara.C00230, Brara.A03501, Brara.J02614
   follows step 10
13. UDP-α-D-glucose + 4-aminobenzoate => p-aminobenzoate-β-D-glucopyranosyl ester + UDP
   no enzyme is linked to this step in the database
   follows step 7
14. a 5,10-methenyltetrahydrofolate + H2O <=> an N10-formyltetrahydrofolate + H+ (EC 3.5.4.9)
   enzyme: methenyltetrahydrofolate cyclohydrolase, encoded by Brara.D02353, Brara.I00037, Brara.C02784, Brara.E02858, Brara.C03407
15. an N10-formyltetrahydrofolate + ADP + phosphate <=> a tetrahydrofolate + ATP + formate (EC 6.3.4.3)
   enzyme: formate:tetrahydropteroylpolyglutamate ligase, encoded by Brara.F00308, Brara.E01672

Genes (32): Brara.B03447, Brara.E03224, Brara.A03617, Brara.B01812, Brara.E02905, Brara.E02906, Brara.A03388, Brara.G01155, Brara.A00739, Brara.D01730, Brara.G01405, Brara.I03762, Brara.C01168, Brara.F03626, Brara.H01609, Brara.C02498, Brara.K00342, Brara.A01444, Brara.C04141, Brara.A00366, Brara.I03814, Brara.B00193, Brara.C00230, Brara.A03501, Brara.J02614, Brara.D02353, Brara.I00037, Brara.C02784, Brara.E02858, Brara.C03407, Brara.F00308, Brara.E01672

The pathway described above is: tetrahydrofolate biosynthesis II

Identifier: PWY-3742
Pathway class: Folate Biosynthesis
Evidence in the reference record: computational

Summary (from the reference record of this pathway):
General information: Tetrahydrofolate (vitamin B9) and its derivatives, commonly termed folates, are vital cofactors for enzymes mediating one-carbon-transfer reactions [PMID 9190084] [PMID 10785666]. Folates are involved in a wide range of key metabolic functions including the biosynthesis of methionine, purines, thymidylate and panthotenate. In plants folates are also involved in photorespiration, amino acid metabolism and chloroplastic protein biosynthesis [PMID 11960743] [PMID 12644692]. The fluxes through C1 pathways mediated by folates are especially high for methylated compounds such as the secondary metabolites lignin, alkaloids and betaines and for primary metabolites such as choline, pectine and chlorophyll [PMID 11337394]. Although the biosynthetic steps in microbial folate biosynthesis essentially mirror the plant variant several differences are noteworthy. In contrast to the bacteria pathway (superpathway of tetrahydrofolate biosynthesis and salvage) which predominantly takes place in the cytosol, the plant variant of tetrahydrofolate biosynthesis is split between three subcellular compartments [PMID 11960743]. Several plant enzymes involved in the tetrahydrofolate biosynthesis differ from their microbial counterparts with regard to functionality, regulation and composition [PMID 9190084] [PMID 14745019] [PMID 15500462]. Plants prefer the polyglutamylated forms of folates (compare folate polyglutamylation, folate polyglutamylation II) since the turnover rate of those compounds is markedly increased [PMID 9190084] and meets the high demands for folates as observed in plants [PMID 11960743]. In addition the conjugated forms of folate facilitate the retention of the vitamin within the cell and its subcellular compartments [PMID 1916088]. Bacteria, fungi, and plants synthesize folates de novo, but humans are unable to synthesize folate and need a dietary supply. Lack of folate is the most serious vitamin deficiency decease for humans and results in reduced DNA synthesis and cell division rate. Folates are, to a varying degree, all unstable, due to the oxidative cleavage into pteridine and pPABA glutamate moieties which is additionally promoted by light. The high demand for folate in fundamental metabolic processes and their chemical susceptibility to oxygen and light may be part of the difficulties to prevent folate deficiency even in highly developed countries and has aroused intensive research to genetically engineer the folate biosynthetic pathway. Special information: Folates are tripartite molecules and are made up of pterin, p-aminobenzoate (pABA) and glutamate moieties. In plants the pterin moiety is formed from GTP in the cytosol, which couples to pABA (synthesized in plastids) in mitochondria followed by subsequent glutamylation and reduction steps which may take place in cytosol, mitochondria and plastids [PMID 11960743] [PMID 11752472]. The one-carbon units are either attached to the N-5 of the pterin moiety, to the N-10 of the pAPA moiety or are brigded in between those two (e.g. 5,10-methenyl or methylene-THF). Increased efforts in research to unravel the plant folate biosynthesis have recently resulted in the cloning of the missing plant enzymes - aminodeoxychorismate synthase (ADCS) [PMID 14745019], aminodeoxychorismate lyase (ADC lyase) [PMID 15500462] and dihydroneopterin aldolase (DHN aldolase) [PMID 15107504] [PMID 15165863]completing the enzymatic steps in folate biosynthesis. In the pABA branch a reaction unique to plants has been identified, which reversibly converts pABA to its glucose ester by a cytosolic glucosyltransferase. It has been shown that most of the pAPA in plants exists as glucose ester. Although the physiological function of this reaction remains to be elucidated the glucose ester was proposed to be involved in storage and transportation processes of pAPA [PMID 12668665]. The complete set of folate enzymes is only present in mitochondria. However, the recent discovery that folylpolyglutamate synthases are present in cytosol, mitochondria and plastids with each of them encoded by a different gene in Arabidopsis thaliana [PMID 11752472] points to the fact that at least parts of the pathway can be carried out independently in those compartments. Interestingly, the enzyme hydrolyzing the polyglutamylated folates (γ-glutamyl hydrolase) has been found to be an extracellular enzyme in plants [PMID 8912628]. Consequently, the transport and exact conversion of folates and their derivatives within the different cell compartments and their regulation pattern remains to be clarified before successfully attempting the endeavor to genetically engineer this pathway.
